Organism: Thermodesulfobium narugense DSM 14796. Proteins placed by automatic annotation (unreviewed entries).

Sub-pathway: succinate from succinyl-CoA (ligase route)
Step 1 of 1: succinate--CoA ligase (ADP-forming) (EC 6.2.1.5); succinate--CoA ligase (GDP-forming) (EC 6.2.1.4). Genes: sucD (Thena_1087, M1E7M7)
  succinate + ATP + CoA = succinyl-CoA + ADP + phosphate [RHEA:17661]
  GTP + succinate + CoA = succinyl-CoA + GDP + phosphate [RHEA:22120]

Sub-pathway: fumarate from succinate (eukaryal route)
Step 1 of 1: succinate dehydrogenase (EC 1.3.5.1). Genes: Thena_0192 (M1E4Y4)
  a quinone + succinate = fumarate + a quinol [RHEA:40523]

Pathway: tricarboxylic acid cycle (carbohydrate metabolism) in Thermodesulfobium narugense DSM 14796.
